A KEGG organism pathway
Organism: Mycoplasma sp. (ex Biomphalaria glabrata) (Prokaryotes > Bacteria > Mycoplasmatota > Mycoplasma)
Derived from the reference map by orthology, which does not show that the pathway is active here.

Reaction sequence 1
(1) Acetyl-CoA <=> Acetyl phosphate. Acetyl-CoA + Orthophosphate <=> CoA + Acetyl phosphate (R00230, EC 2.3.1.8). Catalysed by phosphate acetyltransferase: ASO20_01305.
(2) Acetyl phosphate <=> Acetate. ATP + Acetate <=> ADP + Acetyl phosphate (R00315, EC 2.7.2.1). Catalysed by acetate kinase: ASO20_02035.

Further reactions
  Pyruvate <=> Acetyl-CoA. 2 Reduced ferredoxin + Acetyl-CoA + CO2 + 2 H+ <=> 2 Oxidized ferredoxin + Pyruvate + CoA (R01196, EC 1.2.7.1). Catalysed by pyruvate-ferredoxin/flavodoxin oxidoreductase: ASO20_02040.
  Pyruvate <=> Acetyl-CoA. Pyruvate + CoA + Oxidized flavodoxin <=> Acetyl-CoA + CO2 + Reduced flavodoxin (R10866, EC 1.2.8.1). Catalysed by pyruvate-ferredoxin/flavodoxin oxidoreductase: ASO20_02040.
  Phosphoenolpyruvate => Pyruvate. ATP + Pyruvate <=> ADP + Phosphoenolpyruvate (R00200, EC 2.7.1.40). Catalysed by pyruvate kinase: ASO20_02350.
  Phosphoenolpyruvate => Pyruvate. Nucleoside triphosphate + Pyruvate <=> NDP + Phosphoenolpyruvate (R02320, EC 2.7.1.40). Catalysed by pyruvate kinase: ASO20_02350.
  Acetaldehyde <=> Acetyl-CoA. Acetaldehyde + CoA + NAD+ <=> Acetyl-CoA + NADH + H+ (R00228, EC 1.2.1.10). Catalysed by acetaldehyde dehydrogenase / alcohol dehydrogenase: ASO20_02665.
  Ethanol <=> Acetaldehyde. Ethanol + NAD+ <=> Acetaldehyde + NADH + H+ (R00754, EC 1.1.1.1). Catalysed by acetaldehyde dehydrogenase / alcohol dehydrogenase: ASO20_02665.
  (R)-S-Lactoylglutathione => (R)-Lactate. (R)-S-Lactoylglutathione + H2O <=> Glutathione + (R)-Lactate (R01736, EC 3.1.2.6). Catalysed by hydroxyacylglutathione hydrolase: ASO20_01050.

Compounds on the reference map, across all species
Pyruvate; Acetyl-CoA; Acetate; Oxaloacetate; Succinate; Formate; Thiamin diphosphate; Phosphoenolpyruvate; Malonyl-CoA; Acetaldehyde; Fumarate; (S)-Malate; (S)-Lactate; Acetyl phosphate; (R)-Lactate; Acetoacetyl-CoA; (S)-Lactaldehyde; Ethanol; Methylglyoxal; (R)-Lactaldehyde; (R)-2-Hydroxybutane-1,2,4-tricarboxylate; (R)-2-Ethylmalate; alpha-Isopropylmalate; Acetylenedicarboxylate; (R)-S-Lactoylglutathione; 2-Hydroxyethylenedicarboxylate; 2-(alpha-Hydroxyethyl)thiamine diphosphate; Acetyl adenylate; 2-Propylmalate; Enzyme N6-(lipoyl)lysine; Enzyme N6-(dihydrolipoyl)lysine; [Dihydrolipoyllysine-residue acetyltransferase] S-acetyldihydrolipoyllysine

This pathway is Pyruvate metabolism - Mycoplasma sp. (ex Biomphalaria glabrata).
KEGG pathway myg00620
Class: Metabolism > Carbohydrate metabolism

Modules complete in this genome
  Phosphate acetyltransferase-acetate kinase pathway, acetyl-CoA => acetate (M00579)
  Pyruvate oxidation, pyruvate => acetyl-CoA (M00307)

Related pathways
  Glycolysis / Gluconeogenesis; Alanine, aspartate and glutamate metabolism; Glycine, serine and threonine metabolism; Glyoxylate and dicarboxylate metabolism; Propanoate metabolism; Butanoate metabolism; Nicotinate and nicotinamide metabolism
